Organism: Oreotrochilus melanogaster. Proteins placed by automatic annotation (unreviewed entries).

Sub-pathway: creatine from L-arginine and glycine
Step 1 of 2: glycine amidinotransferase (EC 2.1.4.1). Genes: Gatm (OREMEL_R02733, A0A7L3MY68)
  L-arginine + glycine = guanidinoacetate + L-ornithine [RHEA:13201]

Pathway: creatine biosynthesis (amine and polyamine biosynthesis) in Oreotrochilus melanogaster.
